Target: A6JFH4
Organism: Rattus norvegicus (translated from human by orthology)
Evidence: text mining, prediction, high-throughput screens or automatic expansion of pathway diagrams; not curated as such by hand
Identifier: A6JFH4

Text-mined or predicted regulation:
A6HC66 regulates transcription of A6JFH4 [HTRIdb, PAZAR, DoRothEA confidence D; PMID 19828020]
Transcription factors without a cited paper, each regulates transcription of A6JFH4: A0A8I5ZMQ8, E2f4, Esr1, Ets1, Gata2, Gata3, Tal1, Tfap2c, Tp53 [PAZAR, DoRothEA confidence D]; Foxa1 [ENCODE-proximal, HOCOMOCO, PAZAR, DoRothEA confidence C]